Organism: Thalassovita litoralis. Proteins placed by automatic annotation (unreviewed entries).

Sub-pathway: AMP from IMP
Step 1 of 2: adenylosuccinate synthase (EC 6.3.4.4). Genes: purA (SAMN06265173_103148, A0A521BLA5)
  IMP + L-aspartate + GTP = N(6)-(1,2-dicarboxyethyl)-AMP + GDP + phosphate + 2 H(+) [RHEA:15753]
Step 2 of 2: adenylosuccinate lyase (EC 4.3.2.2). Genes: SAMN06265173_11322 (A0A521DY39)
  N(6)-(1,2-dicarboxyethyl)-AMP = fumarate + AMP [RHEA:16853]
  (2S)-2-[5-amino-1-(5-phospho-beta-D-ribosyl)imidazole-4-carboxamido]succinate = 5-amino-1-(5-phospho-beta-D-ribosyl)imidazole-4-carboxamide + fumarate [RHEA:23920]

Pathway: AMP biosynthesis via de novo pathway (purine metabolism) in Thalassovita litoralis.
